Valine, leucine, and isoleucine metabolism in Bacteroides acidifaciens ERR2221207
Subsystem of AGORA2 Bacteroides acidifaciens ERR2221207, a genome-scale metabolic model of Bacteroides acidifaciens ERR2221207, version 2.01. It holds 20 reactions and 11 genes.

1. (R)-2,3-Dihydroxy-3-methylpentanoate:NADP+ oxidoreductase, EC 1.1.1.86
   (R)-2,3-Dihydroxy-3-methylpentanoate + NADP+ <-> (R)-3-Hydroxy-3-methyl-2-oxopentanoate + H+ + NADPH  (cytosol)
   Genes: ERR2221207.contigs.RAST.CDS.3211
   MetaNetX MNXR83171

2. (S)-2-Aceto-2-hydroxybutanoate isomerase, EC 1.1.1.86, 5.4.99.3
   (S)-2-Aceto-2-hydroxybutanoate <-> (R)-3-Hydroxy-3-methyl-2-oxopentanoate  (cytosol)
   Genes: ERR2221207.contigs.RAST.CDS.3211
   MetaNetX MNXR76597

3. dihydroxy-acid dehydratase (2,3-dihydroxy-3-methylbutanoate), EC 4.2.1.9
   (R)-2,3-Dihydroxy-3-methylbutanoate -> 3-methyl-2-oxobutanoate + H2O  (cytosol)
   Genes: ERR2221207.contigs.RAST.CDS.3215
   MetaNetX MNXR68691

4. 3-methyl-2-oxobutanoate synthase, EC 2.3.3.13, 4.1.3.12
   3-Carboxy-3-hydroxy-4-methylpentanoate + CoA + H+ <-> 3-methyl-2-oxobutanoate + Acetyl-CoA + H2O  (cytosol)
   Genes: ERR2221207.contigs.RAST.CDS.703
   MetaNetX MNXR3135

5. Valine Transaminase, EC 2.6.1.42, 2.6.1.6
   2-Oxoglutarate + L-valine <-> 3-methyl-2-oxobutanoate + L-glutamate  (cytosol)
   Genes: ERR2221207.contigs.RAST.CDS.1266
   KEGG R01214; MetaNetX MNXR96230

6. Isoleucine Transaminase, EC 2.6.1.42
   2-Oxoglutarate + L-isoleucine <-> 3-methyl-2-oxopentanoate + L-glutamate  (cytosol)
   Genes: ERR2221207.contigs.RAST.CDS.1266
   Rhea 24804; KEGG R02199; MetaNetX MNXR96228

7. 2-oxoisovalerate dehydrogenase (acylating; 3-methyl-2-oxopentanoate), EC 1.2.1.25
   3-methyl-2-oxopentanoate + CoA + NAD+ -> 2-methylbutanoyl-CoA(4-) + CO2 + NADH  (cytosol)
   MetaNetX MNXR79602

8. Leucine Transaminase, EC 2.6.1.42, 2.6.1.6, 2.6.1.67
   2-Oxoglutarate + L-leucine <-> 4-methyl-2-oxopentanoate + L-glutamate  (cytosol)
   Genes: ERR2221207.contigs.RAST.CDS.1266
   Rhea 18324; KEGG R01090; MetaNetX MNXR96229

9. 2-oxoisovalerate dehydrogenase (acylating; 4-methyl-2-oxopentaoate), EC 1.2.1.25
   4-methyl-2-oxopentanoate + CoA + NAD+ <-> CO2 + Isovaleryl-CoA + NADH  (cytosol)
   MetaNetX MNXR3955

10. Dihydroxy-acid dehydratase (2,3-dihydroxy-3-methylpentanoate), EC 4.2.1.9
   (R)-2,3-Dihydroxy-3-methylpentanoate -> 3-methyl-2-oxopentanoate + H2O  (cytosol)
   Genes: ERR2221207.contigs.RAST.CDS.3215
   MetaNetX MNXR79704

11. 3-isopropylmalate dehydrogenase (EC 1.1.1.85)
   3-Carboxy-2-hydroxy-4-methylpentanoate + NAD+ <-> 3-Carboxy-4-methyl-2-oxopentanoate + H+ + NADH  (cytosol)
   Genes: ERR2221207.contigs.RAST.CDS.709
   MetaNetX MNXR3132

12. 3-isopropylmalate dehydratase, EC 4.2.1.33
   3-Carboxy-2-hydroxy-4-methylpentanoate <-> 2-Isopropylmaleate + H2O  (cytosol)
   Genes: ERR2221207.contigs.RAST.CDS.705 or ERR2221207.contigs.RAST.CDS.704 or (ERR2221207.contigs.RAST.CDS.705 and ERR2221207.contigs.RAST.CDS.704)
   MetaNetX MNXR3134

13. 2-isopropylmalate hydratase, EC 4.2.1.33
   2-Isopropylmaleate + H2O <-> 3-Carboxy-3-hydroxy-4-methylpentanoate  (cytosol)
   Genes: ERR2221207.contigs.RAST.CDS.705 or ERR2221207.contigs.RAST.CDS.704 or (ERR2221207.contigs.RAST.CDS.704 and ERR2221207.contigs.RAST.CDS.705)
   MetaNetX MNXR3133

14. ketol-acid reductoisomerase (2,3-dihydroxy-3-methylbutanoate), EC 1.1.1.86
   (R)-2,3-Dihydroxy-3-methylbutanoate + NADP+ <-> (S)-2-Acetolactate + H+ + NADPH  (cytosol)
   Genes: ERR2221207.contigs.RAST.CDS.3211
   MetaNetX MNXR69294

15. 2-Acetolactate pyruvate-lyase (carboxylating), EC 2.2.1.6
   (S)-2-Acetolactate + Thiamine diphosphate <-> Hydroxy ethyl Thiamin diphosphate + Pyruvate  (cytosol)
   Genes: ERR2221207.contigs.RAST.CDS.3214 and ERR2221207.contigs.RAST.CDS.3213
   MetaNetX MNXR70454

16. (S)-2-Aceto-2-hydroxybutanoate pyruvate-lyase (carboxylating), EC 2.2.1.6
   2-Oxobutanoate + Hydroxy ethyl Thiamin diphosphate <-> (S)-2-Aceto-2-hydroxybutanoate + Thiamine diphosphate  (cytosol)
   Genes: ERR2221207.contigs.RAST.CDS.3214 and ERR2221207.contigs.RAST.CDS.3213
   MetaNetX MNXR79679

17. pyruvatethiamin diphosphate acetaldehydetransferase, EC 2.2.1.6
   H+ + Pyruvate + Thiamine diphosphate -> CO2 + Hydroxy ethyl Thiamin diphosphate  (cytosol)
   Genes: ERR2221207.contigs.RAST.CDS.3214 and ERR2221207.contigs.RAST.CDS.3213
   MetaNetX MNXR73600

18. (S)-2-Acetolactate isomerase, EC 5.4.99.3, 1.1.1.86
   (S)-2-Acetolactate <-> 2-Oxo-3-hydroxyisovalerate  (cytosol)
   Genes: ERR2221207.contigs.RAST.CDS.3211
   MetaNetX MNXR74397

19. ketol-acid reductoisomerase (2,3-dihydroxy-3-methylbutanoate), EC 1.1.1.86
   (R)-2,3-Dihydroxy-3-methylbutanoate + NADP+ <-> 2-Oxo-3-hydroxyisovalerate + H+ + NADPH  (cytosol)
   Genes: ERR2221207.contigs.RAST.CDS.3211
   MetaNetX MNXR74267

20. Methylmalonyl Coenzyme A Decarboxylase, EC 4.1.1.9
   H+ + (S)-methylmalonyl-CoA(5-) -> CO2 + Propanoyl-CoA  (cytosol)
   Genes: ERR2221207.contigs.RAST.CDS.1771 or ERR2221207.contigs.RAST.CDS.1774
   MetaNetX MNXR74464